AMP biosynthesis via de novo pathway in Mesobacillus selenatarsenatis SF-1

Class: Purine metabolism. Proteins placed by automatic annotation (unreviewed entries).

Sub-pathway: AMP from IMP
Step 1 of 2: adenylosuccinate synthase (EC 6.3.4.4). Genes: purA (SAMD00020551_1417, A0A0A8X568)
  IMP + L-aspartate + GTP = N(6)-(1,2-dicarboxyethyl)-AMP + GDP + phosphate + 2 H(+) [RHEA:15753]
Step 2 of 2: adenylosuccinate lyase (EC 4.3.2.2). Genes: SAMD00020551_0026 (A0A0A8WWC8)
  N(6)-(1,2-dicarboxyethyl)-AMP = fumarate + AMP [RHEA:16853]
  (2S)-2-[5-amino-1-(5-phospho-beta-D-ribosyl)imidazole-4-carboxamido]succinate = 5-amino-1-(5-phospho-beta-D-ribosyl)imidazole-4-carboxamide + fumarate [RHEA:23920]
